Organism: Rubricella aquisinus. Proteins placed by automatic annotation (unreviewed entries).

Sub-pathway: L-homocysteine from S-adenosyl-L-homocysteine
Step 1 of 1: adenosylhomocysteinase (EC 3.13.2.1). Genes: ahcY (FHS89_002912, A0A840WP83)
  S-adenosyl-L-homocysteine + H2O = L-homocysteine + adenosine [RHEA:21708]

Pathway: L-homocysteine biosynthesis (amino-acid biosynthesis) in Rubricella aquisinus.
